ILK: predicted functional interactions
Reactome functional interaction network. Organism: Homo sapiens.

ILK has a predicted functional interaction (classifier score) with FERMT1 (0.89), FERMT2 (0.90), FERMT3 (0.89), ITGA5 (0.90), ITGB4 (0.92), MAPK1 (0.88), MAPK3 (0.90), NOTCH1 (0.88), RAF1 (0.91).